(R)-mevalonate biosynthesis in Columba livia

Class: Metabolic intermediate biosynthesis. Proteins placed by automatic annotation (unreviewed entries).

Sub-pathway: (R)-mevalonate from acetyl-CoA
Step 2 of 3: hydroxymethylglutaryl-CoA synthase (EC 2.3.3.10). Genes: HMGCS1 (A306_00013025, A0A2I0LR81), HMGCS2 (A306_00005678, A0A2I0MEB0)
  acetoacetyl-CoA + acetyl-CoA + H2O = (3S)-3-hydroxy-3-methylglutaryl-CoA + CoA + H(+) [RHEA:10188]
Step 3 of 3: hydroxymethylglutaryl-CoA reductase (NADPH) (EC 1.1.1.34). Genes: HMGCR (A306_00009877, A0A2I0M140)
  (R)-mevalonate + 2 NADP(+) + CoA = (3S)-3-hydroxy-3-methylglutaryl-CoA + 2 NADPH + 2 H(+) [RHEA:15989]
